Pathway: Lipoic acid metabolism - Thermococcus chitonophagus
KEGG pathway tch00785
Organism: Thermococcus chitonophagus (Prokaryotes > Archaea > Methanobacteriota > Thermococcus)
Genes are placed on KEGG's reference pathway by orthology. The organism may not use every step.
Class: Metabolism > Metabolism of cofactors and vitamins

## Glycine cleavage system (module M00621, partly present)
Step 1: Glycine + Lipoylprotein <=> [Protein]-S8-aminomethyldihydrolipoyllysine + CO2 (R03425, EC 1.4.4.2). Catalysed by glycine cleavage system P protein (glycine dehydrogenase) subunit 1: CHITON_0065; glycine cleavage system P protein (glycine dehydrogenase) subunit 2: CHITON_0064.
Step 2: [Protein]-S8-aminomethyldihydrolipoyllysine + Tetrahydrofolate <=> Dihydrolipoylprotein + 5,10-Methylenetetrahydrofolate + Ammonia (R04125, EC 2.1.2.10). Catalysed by glycine cleavage system T protein (aminomethyltransferase): CHITON_1456.
Step 3: Dihydrolipoylprotein <=> Lipoylprotein. Reaction R03815. No gene is listed for this step.
Step 4: From the substrate of step 2: Glycine + Tetrahydrofolate => Ammonia + 5,10-Methylenetetrahydrofolate. Glycine + Tetrahydrofolate + NAD+ <=> 5,10-Methylenetetrahydrofolate + Ammonia + CO2 + NADH + H+ (R01221, EC 1.4.1.27). Catalysed by glycine cleavage system P protein (glycine dehydrogenase) subunit 1: CHITON_0065; glycine cleavage system P protein (glycine dehydrogenase) subunit 2: CHITON_0064; glycine cleavage system T protein (aminomethyltransferase): CHITON_1456; glycine cleavage system H protein: CHITON_1597.

## Further reactions
- [Glycine cleavage system H]-N6-octanoyl-L-lysine <=> Dihydrolipoylprotein (R12691). Catalysed by lipoyl synthase: CHITON_0594; lipoyl synthase: CHITON_0362.
- (R)-Lipoate => Lipoyl-AMP. ATP + (R)-Lipoate <=> Diphosphate + Lipoyl-AMP (R07770, EC 6.3.1.20). Catalysed by lipoate---protein ligase: CHITON_1703.
- Octanoic acid => [Lipoyl-carrier protein E2]-N6-octanoyl-L-lysine. ATP + Octanoic acid + Lipoyl-carrier protein E2 <=> [Lipoyl-carrier protein E2]-N6-octanoyl-L-lysine + AMP + Diphosphate (R12429, EC 6.3.1.20). Catalysed by lipoate---protein ligase: CHITON_1703.
- (R)-Lipoate => Lipoylprotein. ATP + (R)-Lipoate + Glycine cleavage system H <=> Lipoylprotein + AMP + Diphosphate (R12433, EC 6.3.1.20). Catalysed by lipoate---protein ligase: CHITON_1703.
- Dihydrolipoate => Dihydrolipoyl-AMP. ATP + Dihydrolipoate <=> Dihydrolipoyl-AMP + Diphosphate (R12434). Catalysed by lipoate---protein ligase: CHITON_1703.
- (R)-Lipoate => Enzyme N6-(lipoyl)lysine. ATP + (R)-Lipoate + Lipoyl-carrier protein E2 <=> Enzyme N6-(lipoyl)lysine + AMP + Diphosphate (R12449, EC 6.3.1.20). Catalysed by lipoate---protein ligase: CHITON_1703.

## Modules complete in this genome
- Pyruvate oxidation, pyruvate => acetyl-CoA (M00307)
